GMP biosynthesis in Pseudothauera lacus

Class: Purine metabolism. Proteins placed by automatic annotation (unreviewed entries).

Sub-pathway: GMP from XMP (L-Gln route)
Step 1 of 1: GMP synthase (glutamine-hydrolyzing) (EC 6.3.5.2). Genes: guaA (C8261_00435, A0A2T4IJH9)
  XMP + L-glutamine + ATP + H2O = GMP + L-glutamate + AMP + diphosphate + 2 H(+) [RHEA:11680]
